One subsystem of KBase model GCF_000209655.1, a genome-scale metabolic model of Pusillimonas sp. T7-7: 5 reactions and 29 genes.
The model file names no subsystems; reactions are grouped by the subsystem or pathway that their identifiers have in BiGG, VMH, KEGG or MetaCyc, so a group may be only a fragment of its pathway.

1. (S)-3-Hydroxybutanoyl-CoA:NAD+ oxidoreductase, EC 1.1.1.211, 1.1.1.35
   NAD + (S)-3-Hydroxybutyryl-CoA ⇌ NADH + H+ + Acetoacetyl-CoA  (cytosol)
   Genes: PT7_RS15740 and PT7_RS15365 and PT7_RS11835 and PT7_RS07740 and PT7_RS14065

2. Acetyl-CoA:acetyl-CoA C-acetyltransferase, EC 2.3.1.9
   2 Acetyl-CoA ⇌ CoA + Acetoacetyl-CoA  (cytosol)
   Genes: (PT7_RS04865 and PT7_RS02400 and PT7_RS14765 and PT7_RS14060 and PT7_RS15370) or (PT7_RS04865 and PT7_RS14060 and PT7_RS03400 and PT7_RS15370 and PT7_RS16780)

3. (S)-3-Hydroxybutanoyl-CoA 3-epimerase, EC 5.1.2.3
   (S)-3-Hydroxybutyryl-CoA ⇌ (R)-3-Hydroxybutanoyl-CoA  (cytosol)
   Genes: PT7_RS14065 and PT7_RS15740

4. (S)-3-Hydroxybutanoyl-CoA hydro-lyase, EC 4.2.1.-, 4.2.1.17, 4.2.1.55
   (S)-3-Hydroxybutyryl-CoA ⇌ H2O + Crotonyl-CoA  (cytosol)
   Genes: PT7_RS15740 and PT7_RS13025 and PT7_RS17005 and PT7_RS16770 and PT7_RS11920 and PT7_RS15365 and PT7_RS05420 and PT7_RS16875 and PT7_RS00250 and PT7_RS15900 and PT7_RS14065 and PT7_RS14385 and PT7_RS07650 and PT7_RS07100 and PT7_RS11760 and PT7_RS00605 and PT7_RS06845 and PT7_RS11795 and PT7_RS11115

5. Butanoyl-CoA:oxygen 2-oxidoreductase, EC 1.3.3.6, 1.3.8.1, 1.3.99.-
   Crotonyl-CoA + FADH2 → FAD + H+ + Butyryl-CoA  (cytosol)
   Genes: PT7_RS14775

Subsystem: Fatty Acid Degradation